External stimuli response > pathogen > effector-triggered immunity (ETI) network > immunity suppressor protein (SOBER/TIPSY)
Quercus lobata, MapMan bin assignment (PLAZA 5.0)

Identifier: 26.9.2.6
Parent bin: External stimuli response > pathogen > effector-triggered immunity (ETI) network

Genes assigned to this bin (3):
- QL10p003542
- QL10p003559
- LOC115981654 (carboxylesterase SOBER1-like)
